Organism: Corynebacterium diphtheriae NCTC11397, genome GCF_001457455.1 (Actinomycetota); 16 of 20 orthologous groups of one pathway present.

- PurF, Glutamine phosphoribosylpyrophosphate amidotransferase (COG0034; EC 2.4.2.14): AT687_RS09345 (WP_014319306.1, 522 aa)
- PurD, Phosphoribosylamine-glycine ligase (COG0151; EC 6.3.4.13): AT687_RS09415 (WP_014319313.1, 428 aa)
- PurN, Folate-dependent phosphoribosylglycinamide formyltransferase (COG0299; EC 2.1.2.2): AT687_RS03620 (WP_014318837.1, 207 aa)
- PurT, Formate-dependent phosphoribosylglycinamide formyltransferase (COG0027; EC 2.1.2.-): AT687_RS09900 (WP_014319382.1, 298 aa)
- PurL1, Phosphoribosylformylglycinamidine (FGAM) synthase, synthetase domain (COG0046; EC 6.3.5.3): AT687_RS10385 (WP_014319440.1, 1238 aa)
- PurL2, Phosphoribosylformylglycinamidine (FGAM) synthase, glutamine amidotransferase domain (COG0047; EC 6.3.5.3): AT687_RS10385 (WP_014319440.1, 1238 aa)
- PurM, Phosphoribosylaminoimidazole (AIR) synthetase (COG0150; EC 6.3.3.1): AT687_RS09340 (WP_014310775.1, 354 aa)
- PurK, Phosphoribosylaminoimidazole carboxylase (NCAIR synthetase) (COG0026; EC 6.3.4.18): AT687_RS02905 (WP_014318759.1, 401 aa)
- PurE, Phosphoribosylcarboxyaminoimidazole (NCAIR) mutase (COG0041; EC 5.4.99.18): AT687_RS02910 (WP_004567050.1, 166 aa)
- PurC, Phosphoribosylaminoimidazole-succinocarboxamide (SAICAR) synthase (COG0152; EC 6.3.2.6): AT687_RS09390 (WP_021335180.1, 297 aa)
- PurB, Adenylosuccinate lyase (COG0015; EC 4.3.2.2): AT687_RS09395 (WP_014319311.1, 479 aa)
- PurH, Phosphoribosylaminoimidazolecarboxamide formyltransferase (AICAR transformylase) (COG0138; EC 2.1.2.3): AT687_RS03625 (WP_014318838.1, 525 aa)
- PurA, Adenylosuccinate synthase (COG0104; EC 6.3.4.4): AT687_RS09920 (WP_014303923.1, 429 aa)
- GuaB, IMP dehydrogenase/GMP reductase (COG0516; EC 1.1.1.205): AT687_RS02500 (WP_014318711.1, 506 aa), AT687_RS02505 (WP_014318712.1, 381 aa)
- GuaA1, GMP synthase, glutamine amidotransferase domain (COG0518; EC 6.3.5.2): AT687_RS02560 (WP_041740616.1, 525 aa), AT687_RS06215 (WP_014319108.1, 239 aa)
- GuaA2, GMP synthase, PP-ATPase domain/subunit (COG0519; EC 6.3.5.2): AT687_RS02560 (WP_041740616.1, 525 aa)
Not found in this genome: PurU (COG0788), PurS (COG1828), PurP (COG1759), PurO (COG3363)

Pathway or system: Purine biosynthesis.
